Ubiquinone and other terpenoid-quinone biosynthesis in Mycobacterium simulans
Subsystem of 627089.4 (emmamglass/ProbioticsAndWomensHealth), a genome-scale metabolic model of Mycobacterium simulans. It holds 27 reactions and 69 genes.
The model file names no subsystems; reactions are grouped by the subsystem or pathway that their identifiers have in BiGG, VMH, KEGG or MetaCyc, so a group may be only a fragment of its pathway.
The model names genes by KEGG entries, such as dmr:Deima_3079. These are probably homologs, not this organism's own genes.

reaction | equation | compartment | EC | gene rule | PMID
Tyrosine Transaminase | L-Tyrosine + 2-Oxoglutarate <-> p-hydroxyphenylpyruvate + L-Glutamate | cytosol | 2.6.1.1, 2.6.1.5, 2.6.1.57 | dmr:Deima_3079 or mhad:B586_12790 or mid:MIP_03104 or mhad:B586_18525 or mti:MRGA423_23770 | -
RXN-2562 | S-Adenosyl-L-methionine + delta-Tocopherol -> S-Adenosyl-homocysteine + beta-Tocopherol + H+ | cytosol | 2.1.1.95 | sphb:EP837_02656 or art:Arth_1026 or moc:BB934_00915 or cman:A9D14_18045 or ery:CP97_05405 or cig:E7741_08695 | -
R08774 | 2-Polyprenyl-6-methoxy-1,4-benzoquinone + S-Adenosyl-L-methionine <-> 2-Polyprenyl-3-methyl-6-methoxy-1,4-benzoquinone + S-Adenosyl-homocysteine + H+ | cytosol | 2.1.1.201 | dein:DAAJ005_08940 or msd:MYSTI_04449 or mba:Mbar_A0008 or mma:MM_2332 or nsl:BOX37_08445 or lyd:D7I47_09510 or mcq:BN44_10619 or hbe:BEI_3179 or eak:EKH55_3829 or rjg:CCGE525_02320 or fpl:Ferp_0615 or hpel:HZS54_02235 or sur:STAUR_4355 or plw:D5F53_33050 or noz:DMB37_36850 or shy:SHJG_8678 or hyh:D3Y59_05545 or cau:Caur_3644 | -
S-Adenosyl-L-Methione:Demethylmenaquinone Methyltransferase | 2dmmq7 + S-Adenosyl-L-methionine <-> mql7 + S-Adenosyl-homocysteine + H+ | cytosol | 2.1.1.163 | dein:DAAJ005_08940 or msd:MYSTI_04449 or mba:Mbar_A0008 or mma:MM_2332 or nsl:BOX37_08445 or lyd:D7I47_09510 or mcq:BN44_10619 or hbe:BEI_3179 or eak:EKH55_3829 or rjg:CCGE525_02320 or fpl:Ferp_0615 or hpel:HZS54_02235 or sur:STAUR_4355 or plw:D5F53_33050 or noz:DMB37_36850 or shy:SHJG_8678 or hyh:D3Y59_05545 or cau:Caur_3644 | -
S-adenosyl-L-methione:demethylmenaquinol methyltransferase | Demethylmenaquinol + S-Adenosyl-L-methionine <-> Menaquinol + S-Adenosyl-homocysteine + H+ | cytosol | 2.1.1.163 | dein:DAAJ005_08940 or msd:MYSTI_04449 or mba:Mbar_A0008 or mma:MM_2332 or nsl:BOX37_08445 or lyd:D7I47_09510 or mcq:BN44_10619 or hbe:BEI_3179 or eak:EKH55_3829 or rjg:CCGE525_02320 or fpl:Ferp_0615 or hpel:HZS54_02235 or sur:STAUR_4355 or plw:D5F53_33050 or noz:DMB37_36850 or shy:SHJG_8678 or hyh:D3Y59_05545 or cau:Caur_3644 | -
R05614 | 2-Octaprenyl-3-methyl-5-hydroxy-6-methoxy-1,4-benzoquinone + S-Adenosyl-L-methionine <-> Ubiquinone-8 + S-Adenosyl-homocysteine + 3 H+ | cytosol | 2.1.1.64 | nsp:BMF81_04444 or rgi:RGI145_07470 or ipa:Isop_1577 or cid:P73_1401 or opr:Ocepr_0155 or mtw:CQW49_20520 or kphy:AOZ06_29995 or ecor:SAMEA4412678_1244 or dma:DMR_39330 or ccn:H924_05950 or mhad:B586_06440 or dpt:Deipr_1402 | -
S-Adenosyl-L-Methionine:3-(All-Trans-Octaprenyl)Benzene-1,2-Diol 2-O-Methyltransferase | 2-Octaprenyl-6-hydroxyphenol + S-Adenosyl-L-methionine <-> 2-Octaprenyl-6-methoxyphenol + S-Adenosyl-homocysteine + H+ | cytosol | 2.1.1.222 | nsp:BMF81_04444 or rgi:RGI145_07470 or ipa:Isop_1577 or cid:P73_1401 or opr:Ocepr_0155 or mtw:CQW49_20520 or kphy:AOZ06_29995 or ecor:SAMEA4412678_1244 or dma:DMR_39330 or ccn:H924_05950 or mhad:B586_06440 or dpt:Deipr_1402 | -
S-Adenosyl-L-Methionine:3-Polyprenylcatechol 1-O-Methyltransferase; | 3-Polyprenylcatechol + S-Adenosyl-L-methionine <-> 2-Polyprenyl-6-methoxyphenol + S-Adenosyl-homocysteine + H+ | cytosol | 2.1.1.-, 2.1.1.222 | nsp:BMF81_04444 or rgi:RGI145_07470 or ipa:Isop_1577 or cid:P73_1401 or opr:Ocepr_0155 or mtw:CQW49_20520 or kphy:AOZ06_29995 or ecor:SAMEA4412678_1244 or dma:DMR_39330 or ccn:H924_05950 or mhad:B586_06440 or dpt:Deipr_1402 | -
R08781 | 2-Polyprenyl-3-methyl-5-hydroxy-6-methoxy-1,4-benzoquinone + S-Adenosyl-L-methionine <-> S-Adenosyl-homocysteine + Q | cytosol | 2.1.1.114, 2.1.1.64 | nsp:BMF81_04444 or rgi:RGI145_07470 or ipa:Isop_1577 or cid:P73_1401 or opr:Ocepr_0155 or mtw:CQW49_20520 or kphy:AOZ06_29995 or ecor:SAMEA4412678_1244 or dma:DMR_39330 or ccn:H924_05950 or mhad:B586_06440 or dpt:Deipr_1402 | -
Nadh:Menaquinone Oxidoreductase | NADH + H+ + mql7 <-> NAD + Menaquinol | cytosol | 1.6.5.2 | dtu:Dtur_0330 or salu:DC74_7966 or mli:MULP_01865 or chz:CHSO_2553 or aua:M673_07080 or sro:Sros_2210 or dat:HRM2_16600 | -
R08775 | NADPH + O2 + 2-Polyprenyl-3-methyl-6-methoxy-1,4-benzoquinone <-> 2-Polyprenyl-3-methyl-5-hydroxy-6-methoxy-1,4-benzoquinone + H2O + NADP | cytosol | 1.14.13.- | psuw:WQ53_11870 | -
S-adenosyl-L-methionine:gamma-tocopherol 5-O-methyltransferase | gamma-Tocopherol + S-Adenosyl-L-methionine -> Vitamin E + S-Adenosyl-homocysteine + H+ | cytosol | 2.1.1.95 | sphb:EP837_02656 or art:Arth_1026 or moc:BB934_00915 or cman:A9D14_18045 or ery:CP97_05405 or cig:E7741_08695 | -
R07501 | 2-Methyl-6-phytylquinol + S-Adenosyl-L-methionine -> 2,3-Dimethyl-5-phytylquinol + S-Adenosyl-homocysteine + H+ | cytosol | 2.1.1.-, 2.1.1.295 | syi:SB49_00195 or tar:TALC_00982 or hjo:AY555_10960 | -
(1R,6R)-6-hydroxy-2-succinylcyclohexa-2,4-diene-1-carboxylate hydrolyase (2-succinylbenzoate-forming) | SHCHC -> Succinylbenzoate + H2O | cytosol | 4.2.1.113 | mli:MULP_00927 or mid:MIP_06795 | -
O-Succinylbenzoate:CoA ligase (AMP-forming) | Succinylbenzoate + ATP + CoA -> Succinylbenzoyl-CoA + PPi + AMP + H+ | cytosol | 6.2.1.26 | mtu:Rv0542c | -
Naphthoate Synthase | Succinylbenzoyl-CoA + H+ <-> 1,4-Dihydroxy-2-naphthoyl-CoA + H2O | cytosol | 4.1.3.36 | mtu:Rv0548c | -
1,4-dihydroxy-2-naphthoyl-CoA hydrolase | H2O + 1,4-Dihydroxy-2-naphthoyl-CoA -> 1-4-Dihydroxy-2-naphthoate + CoA + H+ | cytosol | 3.1.2.28 | ssia:A7J05_05940 or mpa:MAP_1560 or mrm:A7982_03736 | -
rxn04673 | 1-4-Dihydroxy-2-naphthoate + Phytyl diphosphate -> Demethylphylloquinone + CO2 + PPi + 2 H+ | cytosol | 2.5.1.- | mhad:B586_19665 or mmal:CKJ54_21425 | -
rxn04674 | Demethylphylloquinone + S-Adenosyl-L-methionine -> Vitamin K1 + S-Adenosyl-homocysteine + H+ | cytosol | 2.1.1.163 | dein:DAAJ005_08940 or msd:MYSTI_04449 or mba:Mbar_A0008 or mma:MM_2332 or nsl:BOX37_08445 or lyd:D7I47_09510 or mcq:BN44_10619 or hbe:BEI_3179 or eak:EKH55_3829 or rjg:CCGE525_02320 or fpl:Ferp_0615 or hpel:HZS54_02235 or sur:STAUR_4355 or plw:D5F53_33050 or noz:DMB37_36850 or shy:SHJG_8678 or hyh:D3Y59_05545 or cau:Caur_3644 | -
rxn03397_c | 2-Octaprenyl-6-methoxy-1,4-benzoquinone + S-Adenosyl-L-methionine -> 2-Octaprenyl-3-methyl-6-methoxy-1,4-benzoquinone + S-Adenosyl-homocysteine + H+ | cytosol | 2.1.1.201 | dein:DAAJ005_08940 or msd:MYSTI_04449 or mba:Mbar_A0008 or mma:MM_2332 or nsl:BOX37_08445 or lyd:D7I47_09510 or mcq:BN44_10619 or hbe:BEI_3179 or eak:EKH55_3829 or rjg:CCGE525_02320 or fpl:Ferp_0615 or hpel:HZS54_02235 or sur:STAUR_4355 or plw:D5F53_33050 or noz:DMB37_36850 or shy:SHJG_8678 or hyh:D3Y59_05545 or cau:Caur_3644 | -
2-Octaprenyl-3-Methyl-6-Methoxy-1,4-Benzoquinone ,Nadph2:Oxygen Oxidoreductase | NADPH + O2 + 3 H+ + 2-Octaprenyl-3-methyl-6-methoxy-1,4-benzoquinone -> 2-Octaprenyl-3-methyl-5-hydroxy-6-methoxy-1,4-benzoquinone + H2O + NADP | cytosol | 1.14.13.- | psuw:WQ53_11870 | -
Menf | Chorismate <-> Isochorismate | cytosol | 5.4.4.2, 5.4.99.6 | mhad:B586_17170 | -
Sephchc Synthase | 2-Oxoglutarate + H+ + Isochorismate -> 2-Succinyl-5-enolpyruvyl-6-hydroxy-3-cyclohexene-1-carboxylate + CO2 | cytosol | 2.2.1.9 | mkn:MKAN_18815 or mmm:W7S_22515 | -
chorismate pyruvate-lyase (4-hydroxybenzoate-forming) | Chorismate -> Pyruvate + 4-Hydroxybenzoate | cytosol | 4.1.3.40 | mhad:B586_03300 or mkn:MKAN_23935 | -
All-Trans-Octaprenyl-Diphosphate:4-Hydroxybenzoate 3-Octaprenyltransferase | 4-Hydroxybenzoate + Farnesylfarnesylgeraniol -> 3-Octaprenyl-4-hydroxybenzoate + PPi + H+ | cytosol | 2.5.1.-, 2.5.1.39 | cof:FOZ74_00750 or mkn:MKAN_28450 | -
Polyisopentenylpyrolinate:4-hydroxybenzoate nonaprenyltransferase | Polyprenyl diphosphate + 4-Hydroxybenzoate <-> 4-Hydroxy-3-polyprenylbenzoate + PPi + H+ | cytosol | 2.5.1.-, 2.5.1.39 | cof:FOZ74_00750 or mkn:MKAN_28450 | -
4-hydroxy-3-polyprenylbenzoate carboxy-lyase | 2-Polyprenylphenol + CO2 <-> H+ + 4-Hydroxy-3-polyprenylbenzoate | cytosol | 4.1.1.- | mir:OCQ_40890 | -

Genes: dmr:Deima_3079, mhad:B586_12790, mid:MIP_03104, mhad:B586_18525, mti:MRGA423_23770, sphb:EP837_02656, art:Arth_1026, moc:BB934_00915, cman:A9D14_18045, ery:CP97_05405, cig:E7741_08695, syi:SB49_00195, tar:TALC_00982, hjo:AY555_10960, mli:MULP_00927, mid:MIP_06795, dein:DAAJ005_08940, msd:MYSTI_04449, mba:Mbar_A0008, mma:MM_2332, nsl:BOX37_08445, lyd:D7I47_09510, mcq:BN44_10619, hbe:BEI_3179, eak:EKH55_3829, rjg:CCGE525_02320, fpl:Ferp_0615, hpel:HZS54_02235, sur:STAUR_4355, plw:D5F53_33050, noz:DMB37_36850, shy:SHJG_8678, hyh:D3Y59_05545, cau:Caur_3644, mhad:B586_17170, mtu:Rv0548c, mkn:MKAN_18815, mmm:W7S_22515, dtu:Dtur_0330, salu:DC74_7966, mli:MULP_01865, chz:CHSO_2553, aua:M673_07080, sro:Sros_2210, dat:HRM2_16600, cof:FOZ74_00750, mkn:MKAN_28450, nsp:BMF81_04444, rgi:RGI145_07470, ipa:Isop_1577, cid:P73_1401, opr:Ocepr_0155, mtw:CQW49_20520, kphy:AOZ06_29995, ecor:SAMEA4412678_1244, dma:DMR_39330, ccn:H924_05950, mhad:B586_06440, dpt:Deipr_1402, ssia:A7J05_05940, mpa:MAP_1560, mrm:A7982_03736, psuw:WQ53_11870, mhad:B586_03300, mkn:MKAN_23935, mhad:B586_19665, mmal:CKJ54_21425, mir:OCQ_40890, mtu:Rv0542c